Organism: Aethionema arabicum
Source: PlantRegMap
Method: promoter motif matches that lie in conserved elements or pass the FunTFBS conservation filter

Targets with a functional binding site (FunTFBS) (18):
AA1054G00001 AA10G00290 AA121G00007 AA133G00011 AA14G00092 AA19G00215 AA26G00224 AA26G00225 AA27G00063 AA33G00330 AA38G00010 AA39G00465 AA39G00584 AA4G00001 AA50G00063 AA50G00064 AA53G00814 AA58G00028

Targets with a motif in a conserved element (186):
AA102G00004, AA104G00009, AA105G00031, AA10G00039, AA10G00090, AA10G00148, AA10G00209, AA10G00246, AA10G00321, AA10G00362, AA10G00464, AA10G00465, AA10G00484, AA10G00486, AA123G00099, AA124G00019, AA12G00030, AA131G00005, AA136G00006, AA13G00056, AA13G00139, AA148G00007, AA154G00015, AA158G00003, AA15G00090,
AA15G00158, AA15G00256, AA164G00006, AA16G00060, AA17G00125, AA19G00095, AA19G00140, AA19G00234, AA1G00165, AA21G00062, AA232G00005, AA236G00003, AA23G00099, AA25G00134, AA25G00146, AA25G00147, AA26G00026, AA26G00310, AA26G00400, AA26G00404, AA26G00407, AA26G00440, AA26G00487, AA26G00570, AA271G00005,
AA275G00003, AA27G00055, AA27G00156, AA27G00157, AA27G00158, AA27G00159, AA29G00139, AA29G00212, AA2G00037, AA30G00012, AA31G00030, AA31G00273, AA31G00286, AA31G00299, AA31G00310, AA31G00314, AA31G00462, AA31G00463, AA31G00541, AA31G00611, AA31G00729, AA31G00802, AA32G00238, AA32G00272, AA32G00422,
AA32G00523, AA32G00604, AA32G00633, AA32G00739, AA32G00799, AA32G00898, AA32G00907, AA32G01052, AA32G01053, AA32G01129, AA33G00163, AA33G00164, AA33G00165, AA33G00222, AA33G00287, AA33G00322, AA341G00006, AA341G00007, AA36G00027, AA36G00053, AA37G00060, AA37G00061, AA37G00062, AA37G00063, AA37G00064,
AA37G00065, AA37G00066, AA37G00067, AA37G00173, AA38G00031, AA38G00071, AA38G00076, AA38G00104, AA39G00028, AA39G00211, AA39G00322, AA39G00446, AA39G00613, AA39G00772, AA3G00017, AA3G00109, AA3G00136, AA3G00204, AA3G00205, AA40G00225, AA40G00499, AA40G00556, AA41G00008, AA44G00005, AA44G00134,
AA44G00160, AA44G00232, AA44G00257, AA44G00260, AA44G00347, AA44G00388, AA44G00389, AA44G00731, AA45G00033, AA464G00001, AA46G00063, AA46G00108, AA4G00139, AA4G00197, AA53G00361, AA53G00720, AA53G00721, AA53G00726, AA53G01080, AA53G01083, AA53G01145, AA53G01172, AA53G01334, AA54G00094, AA54G00182,
AA54G00264, AA54G00350, AA57G00069, AA57G00106, AA57G00166, AA57G00304, AA57G00313, AA5G00057, AA60G00030, AA60G00209, AA60G00239, AA61G00235, AA61G00568, AA61G00662, AA61G00664, AA61G00665, AA63G00044, AA64G00018, AA65G00015, AA65G00114, AA65G00253, AA6G00136, AA6G00142, AA72G00012, AA77G00005,
AA7G00132, AA87G00299, AA87G00300, AA8G00076, AA8G00208, AA93G00135, AA93G00236, AA96G00072, AA96G00081, AA96G00112, AA9G00204

Regulon: AA5G00104 targets
